EMBL GEMs Mastigocladus laminosus UU774: Valine, leucine, and isoleucine metabolism
Organism: Mastigocladus laminosus UU774
20 reactions and 23 genes.
The model file names no subsystems; reactions are grouped by the subsystem or pathway that their identifiers have in BiGG, VMH, KEGG or MetaCyc, so a group may be only a fragment of its pathway.

- H2O + (S)-3-Hydroxyisobutyryl-CoA → CoA + H+ + 3-Hydroxy-2-methylpropanoate in the cytosol. 3-hydroxyisobutyryl-CoA hydrolase (EC 3.1.2.4), no gene assigned.
- NAD+ + 3-Hydroxy-2-methylpropanoate → H+ + NADH + (S)-Methylmalonate semialdehyde in the cytosol. 3-hydroxyisobutyrate dehydrogenase (EC 1.1.1.35), encoded by WP_072046888.1.
- O2 + 2 Isobutyryl-CoA → 2 H2O + 2 2-Methylprop-2-enoyl-CoA in the cytosol. Acyl CoA dehydrogenase  isobutyryl CoA (EC 1.3.99.2), encoded by WP_044446517.1 or WP_044449517.1.
- (R)-2,3-Dihydroxy-3-methylbutanoate → 3-Methyl-2-oxobutanoate + H2O in the cytosol. Dihydroxy-acid dehydratase (2,3-dihydroxy-3-methylbutanoate) (EC 4.2.1.9), encoded by WP_017310629.1 or WP_017312280.1.
- 3-Methyl-2-oxobutanoate + Acetyl-CoA + H2O → 3-Carboxy-3-hydroxy-4-methylpentanoate + CoA + H+ in the cytosol. 2-isopropylmalate synthase (EC 2.3.3.13), encoded by WP_017310401.1 or WP_017311976.1 or WP_044452137.1 or WP_052508265.1.
- 2-Isopropylmaleate + H2O ⇌ 3-Carboxy-3-hydroxy-4-methylpentanoate in the cytosol. 2-isopropylmalate hydratase (EC 4.2.1.33), encoded by WP_044451701.1 and WP_044451702.1.
- 2-Oxoglutarate + L-Valine ⇌ 3-Methyl-2-oxobutanoate + L-Glutamate in the cytosol. Valine transaminase (EC 2.6.1.6), encoded by WP_044446990.1 or WP_072046983.1.
- 3-Methyl-2-oxobutanoate + L-Alanine → Pyruvate + L-Valine in the cytosol. Valine-pyruvate aminotransferase (EC 2.6.1.66), encoded by WP_044451302.1.
- 2-Oxobutanoate + H+ + Pyruvate → (S)-2-Aceto-2-hydroxybutanoate + CO2 in the cytosol. 2-aceto-2-hydroxybutanoate synthase (EC 2.2.1.6), encoded by WP_017313402.1 and WP_044449887.1 and WP_044452351.1.
- (S)-2-Aceto-2-hydroxybutanoate + H+ + NADPH ⇌ (R)-2,3-Dihydroxy-3-methylpentanoate + NADP+ in the cytosol. Ketol-acid reductoisomerase (2-Acetolactate) (EC 1.1.1.86), encoded by WP_017313547.1 or WP_072046880.1.
- (R)-2,3-Dihydroxy-3-methylpentanoate → (S)-3-Methyl-2-oxopentanoate + H2O in the cytosol. Dihydroxy-acid dehydratase (2,3-dihydroxy-3-methylpentanoate) (EC 4.2.1.9), encoded by WP_017310629.1 or WP_017312280.1.
- 2-Oxoglutarate + L-Isoleucine ⇌ (S)-3-Methyl-2-oxopentanoate + L-Glutamate in the cytosol. Isoleucine transaminase (EC 2.6.1.42), encoded by WP_044446990.1 or WP_072046983.1.
- 2-Oxoglutarate + L-Leucine ⇌ 4-Methyl-2-oxopentanoate + L-Glutamate in the cytosol. Leucine transaminase (EC 2.6.1.67), encoded by WP_044446990.1.
- 4-Methyl-2-oxopentanoate + L-Glutamate → 2-Oxoglutarate + L-Leucine in the cytosol. Leucine transaminase (irreversible) (EC 2.6.1.67), encoded by WP_044446990.1 or WP_072046914.1 or WP_072046983.1.
- H+ + 2 Pyruvate → (S)-2-Acetolactate + CO2 in the cytosol. Acetolactate synthase (EC 2.2.1.6), encoded by WP_017313402.1 and WP_044449887.1 and WP_044452351.1.
- (R)-2,3-Dihydroxy-3-methylbutanoate + NADP+ ⇌ (S)-2-Acetolactate + H+ + NADPH in the cytosol. Ketol-acid reductoisomerase (2,3-dihydroxy-3-methylbutanoate) (EC 1.1.1.86), encoded by WP_017313547.1 or WP_072046880.1.
- 3-Carboxy-2-hydroxy-4-methylpentanoate + NAD+ → 3-Carboxy-4-methyl-2-oxopentanoate + H+ + NADH in the cytosol. 3-isopropylmalate dehydrogenase (EC 1.1.1.85), encoded by WP_044449461.1.
- 3-Carboxy-4-methyl-2-oxopentanoate + H+ → 4-Methyl-2-oxopentanoate + CO2 in the cytosol. 2-Oxo-4-methyl-3-carboxypentanoate decarboxylation (EC 1.1.1.85), spontaneous (no gene).
- 3-Carboxy-2-hydroxy-4-methylpentanoate ⇌ 2-Isopropylmaleate + H2O in the cytosol. 3-isopropylmalate dehydratase (EC 4.2.1.33), encoded by WP_044451701.1 and WP_044451702.1.
- L-Threonine → 2-Oxobutanoate + Ammonium in the cytosol. L-threonine deaminase (EC 4.3.1.19), encoded by WP_044451566.1 or WP_044452819.1.

Genes: WP_017313402.1, WP_044449887.1, WP_044452351.1, WP_044446517.1, WP_044449517.1, WP_017310629.1, WP_017312280.1, WP_072046888.1, WP_044446990.1, WP_072046983.1, WP_044449461.1, WP_044451701.1, WP_044451702.1, WP_017310401.1, WP_017311976.1, WP_044452137.1, WP_052508265.1, WP_017313547.1, WP_072046880.1, WP_072046914.1, WP_044451566.1, WP_044452819.1, WP_044451302.1